# Protein biosynthesis > ribosome biogenesis > large ribosomal subunit (LSU) > LSU processome > pre-60S ribosomal subunit nuclear export > export factor (Bud20)

Organism: Oryza sativa Kitaake
Source: MapMan bin assignment (PLAZA 5.0)

Genes assigned to this bin (1):
- OsKitaake08g253200

Identifier: 17.1.2.2.2.3
Parent bin: Protein biosynthesis > ribosome biogenesis > large ribosomal subunit (LSU) > LSU processome > pre-60S ribosomal subunit nuclear export
